MapMan bin: Photosynthesis > photophosphorylation > chlororespiration > NADH dehydrogenase-like (NDH) complex > assembly and maintenance > assembly factor (CRR6)
Species: Trochodendron aralioides
Database: MapMan bin assignment (PLAZA 5.0)
Identifier: 1.1.8.1.6.5
Parent bin: Photosynthesis > photophosphorylation > chlororespiration > NADH dehydrogenase-like (NDH) complex > assembly and maintenance

Genes assigned to this bin (1):
- TAR625G0498
